One subsystem of EMBL GEMs Methylotenera mobilis JLW8, a genome-scale metabolic model of Methylotenera mobilis JLW8: 12 reactions and 10 genes.
The model file names no subsystems; reactions are grouped by the subsystem or pathway that their identifiers have in BiGG, VMH, KEGG or MetaCyc, so a group may be only a fragment of its pathway.

1. Glucose 6-phosphate dehydrogenase, EC 1.1.1.49
   D-Glucose 6-phosphate + NADP+ <=> 6-phospho-D-glucono-1,5-lactone + H+ + NADPH  (cytosol)
   Genes: WP_015832466.1

2. 6-phosphogluconolactonase, EC 3.1.1.31
   6-phospho-D-glucono-1,5-lactone + H2O => 6-Phospho-D-gluconate + H+  (cytosol)
   Genes: WP_015832465.1

3. 6-phosphogluconate dehydratase, EC 4.2.1.12
   6-Phospho-D-gluconate => 2-Dehydro-3-deoxy-D-gluconate 6-phosphate + H2O  (cytosol)
   Genes: WP_015832666.1

4. 2-dehydro-3-deoxy-phosphogluconate aldolase, EC 4.1.2.55
   2-Dehydro-3-deoxy-D-gluconate 6-phosphate => Glyceraldehyde 3-phosphate + Pyruvate  (cytosol)
   Genes: WP_015832665.1

5. Transaldolase, EC 2.2.1.2
   Glyceraldehyde 3-phosphate + Sedoheptulose 7-phosphate <=> D-Erythrose 4-phosphate + D-Fructose 6-phosphate  (cytosol)
   Genes: WP_015832280.1

6. Transketolase, EC 2.2.1.1
   D-Erythrose 4-phosphate + D-Xylulose 5-phosphate <=> D-Fructose 6-phosphate + Glyceraldehyde 3-phosphate  (cytosol)
   Genes: WP_015832918.1

7. Transketolase, EC 2.2.1.1
   Alpha-D-Ribose 5-phosphate + D-Xylulose 5-phosphate <=> Glyceraldehyde 3-phosphate + Sedoheptulose 7-phosphate  (cytosol)
   Genes: WP_015832918.1

8. Phosphogluconate dehydrogenase, EC 1.1.1.44
   6-Phospho-D-gluconate + NADP+ => CO2 + NADPH + D-Ribulose 5-phosphate  (cytosol)
   Genes: WP_012777510.1

9. Ribulose 5-phosphate 3-epimerase, EC 5.1.3.1
   D-Ribulose 5-phosphate <=> D-Xylulose 5-phosphate  (cytosol)
   Genes: WP_015833176.1

10. Ribose-5-phosphate isomerase, EC 5.3.1.6
   Alpha-D-Ribose 5-phosphate <=> D-Ribulose 5-phosphate  (cytosol)
   Genes: WP_012777654.1 or WP_015832370.1

11. Glucose 6 phosphate isomerase, EC 5.3.1.9
   D-Glucose 6-phosphate <=> Beta D glucose 6 phosphate  (cytosol)

12. Beta-D-Glucose-6-phosphate NADP+ 1-oxoreductase, EC 1.1.1.49
   NADP+ + Beta D glucose 6 phosphate => 6-phospho-D-glucono-1,5-lactone + H+ + NADPH  (cytosol)
   Genes: WP_015832466.1

Genes: WP_015832665.1, WP_015832666.1, WP_015832466.1, WP_012777510.1, WP_015832465.1, WP_015833176.1, WP_012777654.1, WP_015832370.1, WP_015832280.1, WP_015832918.1

Subsystem: Pentose phosphate pathway